AGORA2 Staphylococcus aureus ST228 18412: Biotin metabolism
Organism: Staphylococcus aureus ST228 18412
4 reactions and 5 genes.

reaction | equation | compartment | EC | gene rule | PMID
8-amino-7-oxononanoate synthase | L-alanine + H+ + Pimeloyl-CoA <=> 8-Amino-7-oxononanoate + CO2 + CoA | cytosol | 2.3.1.47 | - | -
adenosylmethionine-8-amino-7-oxononanoate transaminase | 8-Amino-7-oxononanoate + S-Adenosyl-L-methionine <=> S-Adenosyl-4-methylthio-2-oxobutanoate + 7,8-Diaminononanoate | cytosol | 2.6.1.62 | 1075082.3.2265.peg | -
biotin-carboxyl-carrier-protein:carbon-dioxide ligase (ADP-forming) | Holocarboxylase (biotin covalent bound to Lys residue of apoC) + ATP + Bicarbonate => ADP + Carboxybiotin-carboxyl-carrier protein + H+ + phosphate | cytosol | - | Staphylococcus_aureus_ST228_18412__.RAST.CDS.1330 and Staphylococcus_aureus_ST228_18412__.RAST.CDS.1403 and unknown gene and Staphylococcus_aureus_ST228_18412__.RAST.CDS.1404 | -
Biotin synthase | S-Adenosyl-L-methionine + Dethiobiotin + Sulfur => Biotin + 5-Deoxyadenosine + H+ + L-methionine | cytosol | 2.8.1.6 | 1075082.3.2264.peg | -